Organism: Streptosporangium sandarakinum. Proteins placed by automatic annotation (unreviewed entries).

Sub-pathway: (S)-malate from isocitrate
Step 2 of 2: malate synthase (EC 2.3.3.9). Genes: HDA43_001336 (A0A852UP36)
  glyoxylate + acetyl-CoA + H2O = (S)-malate + CoA + H(+) [RHEA:18181]

Pathway: glyoxylate cycle (carbohydrate metabolism) in Streptosporangium sandarakinum.
